Galactose metabolism in Lentibacillus halodurans

Class: Carbohydrate metabolism. Proteins placed by automatic annotation (unreviewed entries).

Member: galactokinase (EC 2.7.1.6). Genes: galK (SAMN04488072_105168, A0A1I0XL50)
  alpha-D-galactose + ATP = alpha-D-galactose 1-phosphate + ADP + H(+) [RHEA:13553]
Member: UDP-glucose--hexose-1-phosphate uridylyltransferase (EC 2.7.7.12). Genes: galT (SAMN04488072_105166, A0A1I0XNF7)
  alpha-D-galactose 1-phosphate + UDP-alpha-D-glucose = alpha-D-glucose 1-phosphate + UDP-alpha-D-galactose [RHEA:13989]
Member: UDP-glucose 4-epimerase (EC 5.1.3.2). Genes: SAMN04488072_105167 (A0A1I0XLB8)
  UDP-alpha-D-glucose = UDP-alpha-D-galactose [RHEA:22168]
